Acetyl-CoA biosynthesis in Botrimarina mediterranea

Class: Metabolic intermediate biosynthesis. Proteins placed by automatic annotation (unreviewed entries).

Sub-pathway: acetyl-CoA from acetate
Step 1 of 2: acetate kinase (EC 2.7.2.1). Genes: ackA (Spa11_38790, A0A518KD20)
  acetate + ATP = acetyl phosphate + ADP [RHEA:11352]
Step 2 of 2: phosphate acetyltransferase (EC 2.3.1.8). Genes: pta (Spa11_38780, A0A518KCZ8)
  acetyl-CoA + phosphate = acetyl phosphate + CoA [RHEA:19521]
